One subsystem of EMBL GEMs Deinococcus peraridilitoris DSM 19664, a genome-scale metabolic model of Deinococcus peraridilitoris DSM 19664: 130 reactions and 20 genes.
The model file names no subsystems; reactions are grouped by the subsystem or pathway that their identifiers have in BiGG, VMH, KEGG or MetaCyc, so a group may be only a fragment of its pathway.

1. Acyl-(acyl carrier protein):phosphate acyltransferase (C12:0)
   Dodecanoyl-ACP (n-C12:0ACP) + H+ + Phosphate => Acyl carrier protein + Dodecanoly-phosphate (n-C12:0)  (cytosol)
   Genes: WP_015236819.1

2. Acyl-phosphate:glycerol-3-phosphate acyltransferase (C12:0)
   Dodecanoly-phosphate (n-C12:0) + Glycerol 3-phosphate => 1-dodecanoyl-sn-glycerol 3-phosphate + H+ + Phosphate  (cytosol)
   Genes: WP_015234772.1 or WP_015236712.1

3. 1-tetradecanoyl-sn-glycerol 3-phosphate O-acyltransferase (n-C12:0), EC 2.3.1.51
   1-dodecanoyl-sn-glycerol 3-phosphate + Dodecanoyl-ACP (n-C12:0ACP) => Acyl carrier protein + 1,2-didodecanoyl-sn-glycerol 3-phosphate  (cytosol)
   Genes: WP_015236371.1 or WP_015236570.1

4. CDP-diacylglycerol synthetase (n-C12:0), EC 2.7.7.41
   CTP + H+ + 1,2-didodecanoyl-sn-glycerol 3-phosphate => CDP-1,2-didodecanoylglycerol + Diphosphate  (cytosol)
   Genes: WP_015237161.1 or WP_015237208.1

5. Phosphatidylglycerol synthase (n-C12:0), EC 2.7.8.5
   CDP-1,2-didodecanoylglycerol + Glycerol 3-phosphate => CMP + H+ + Phosphatidylglycerophosphate (didodecanoyl, n-C12:0)  (cytosol)

6. Phosphatidylglycerol phosphate phosphatase (n-C14:0), EC 3.1.3.27
   H2O + Phosphatidylglycerophosphate (didodecanoyl, n-C12:0) => Phosphatidylglycerol (didodecanoyl, n-C12:0) + Phosphate  (cytosol)
   Genes: WP_015236276.1

7. Phosphatidylserine syntase (n-C12:0), EC 2.7.8.8
   CDP-1,2-didodecanoylglycerol + L-Serine => CMP + H+ + Phosphatidylserine (didodecanoyl, n-C12:0)  (cytosol)

8. Phosphatidylserine decarboxylase (n-C12:0), EC 4.1.1.65
   H+ + Phosphatidylserine (didodecanoyl, n-C12:0) => CO2 + Phosphatidylethanolamine (didodecanoyl, n-C12:0)  (cytosol)
   Genes: WP_015237526.1

9. Phosphatidate phosphatase (n-C12:0)
   H2O + 1,2-didodecanoyl-sn-glycerol 3-phosphate => 1,2-Diacyl-sn-glycerol (didodecanoyl, n-C12:0) + Phosphate  (cytosol)
   Genes: WP_015236276.1

10. Diacylglycerol kinase (n-C12:0)
   1,2-Diacyl-sn-glycerol (didodecanoyl, n-C12:0) + ATP => ADP + H+ + 1,2-didodecanoyl-sn-glycerol 3-phosphate  (cytosol)
   Genes: WP_015234154.1 or WP_015236949.1

11. Acyl-(acyl carrier protein):phosphate acyltransferase (C14:0)
   H+ + Myristoyl-ACP (n-C14:0ACP) + Phosphate => Acyl carrier protein + Tetradecanoyl-phosphate (n-C14:0)  (cytosol)
   Genes: WP_015236819.1

12. Acyl-phosphate:glycerol-3-phosphate acyltransferase (C14:0)
   Glycerol 3-phosphate + Tetradecanoyl-phosphate (n-C14:0) => 1-tetradecanoyl-sn-glycerol 3-phosphate + H+ + Phosphate  (cytosol)
   Genes: WP_015234772.1 or WP_015236712.1

13. 1-tetradecanoyl-sn-glycerol 3-phosphate O-acyltransferase (n-C14:0), EC 2.3.1.51
   1-tetradecanoyl-sn-glycerol 3-phosphate + Myristoyl-ACP (n-C14:0ACP) => Acyl carrier protein + 1,2-ditetradecanoyl-sn-glycerol 3-phosphate  (cytosol)
   Genes: WP_015236570.1

14. CDP-diacylglycerol synthetase (n-C14:0), EC 2.7.7.41
   CTP + H+ + 1,2-ditetradecanoyl-sn-glycerol 3-phosphate => CDP-1,2-ditetradecanoylglycerol + Diphosphate  (cytosol)
   Genes: WP_015237161.1 or WP_015237208.1

15. Phosphatidylglycerol synthase (n-C14:0)
   CDP-1,2-ditetradecanoylglycerol + Glycerol 3-phosphate => CMP + H+ + Phosphatidylglycerophosphate (ditetradecanoyl, n-C14:0)  (cytosol)

16. Phosphatidylglycerol phosphate phosphatase (n-C14:0)
   H2O + Phosphatidylglycerophosphate (ditetradecanoyl, n-C14:0) => Phosphatidylglycerol (ditetradecanoyl, n-C14:0) + Phosphate  (cytosol)
   Genes: WP_015236276.1

17. Phosphatidylserine syntase (n-C14:0)
   CDP-1,2-ditetradecanoylglycerol + L-Serine => CMP + H+ + Phosphatidylserine (ditetradecanoyl, n-C14:0)  (cytosol)

18. Phosphatidylserine decarboxylase (n-C14:0)
   H+ + Phosphatidylserine (ditetradecanoyl, n-C14:0) => CO2 + Phosphatidylethanolamine (ditetradecanoyl, n-C14:0)  (cytosol)
   Genes: WP_015237526.1

19. Phosphatidate phosphatase (n-C14:0)
   H2O + 1,2-ditetradecanoyl-sn-glycerol 3-phosphate => 1,2-Diacyl-sn-glycerol (ditetradecanoyl, n-C14:0) + Phosphate  (cytosol)
   Genes: WP_015236276.1

20. Diacylglycerol kinase (n-C14:0)
   1,2-Diacyl-sn-glycerol (ditetradecanoyl, n-C14:0) + ATP => ADP + H+ + 1,2-ditetradecanoyl-sn-glycerol 3-phosphate  (cytosol)
   Genes: WP_015234154.1 or WP_015236949.1

21. Acylphosphatase (C14:0)
   H2O + Tetradecanoyl-phosphate (n-C14:0) => 2 H+ + Phosphate + Tetradecanoate (n-C14:0)  (cytosol)
   Genes: WP_041230985.1

22. Acyl-(acyl carrier protein):phosphate acyltransferase (C14:1)
   H+ + Phosphate + Cis-tetradec-7-enoyl-[acyl-carrier protein] (n-C14:1) => Acyl carrier protein + Tetradecanoyl-phosphate (n-C14:1)  (cytosol)
   Genes: WP_015236819.1

23. Acyl-phosphate:glycerol-3-phosphate acyltransferase (C14:1)
   Glycerol 3-phosphate + Tetradecanoyl-phosphate (n-C14:1) => 1-tetradec-7-enoyl-sn-glycerol 3-phosphate + H+ + Phosphate  (cytosol)
   Genes: WP_015234772.1 or WP_015236712.1

24. 1-tetradec-7-enoyl-sn-glycerol 3-phosphate O-acyltransferase (n-C14:1), EC 2.3.1.51
   1-tetradec-7-enoyl-sn-glycerol 3-phosphate + Cis-tetradec-7-enoyl-[acyl-carrier protein] (n-C14:1) => Acyl carrier protein + 1,2-ditetradec-7-enoyl-sn-glycerol 3-phosphate  (cytosol)
   Genes: WP_015236570.1

25. CDP-diacylglycerol synthetase (n-C14:1), EC 2.7.7.41
   CTP + H+ + 1,2-ditetradec-7-enoyl-sn-glycerol 3-phosphate => CDP-1,2-ditetradec-7-enoylglycerol + Diphosphate  (cytosol)
   Genes: WP_015237161.1

26. Phosphatidylglycerol synthase (n-C14:1)
   CDP-1,2-ditetradec-7-enoylglycerol + Glycerol 3-phosphate => CMP + H+ + Phosphatidylglycerophosphate (ditetradec-7-enoyl, n-C14:1)  (cytosol)

27. Phosphatidylglycerol phosphate phosphatase (n-C14:1)
   H2O + Phosphatidylglycerophosphate (ditetradec-7-enoyl, n-C14:1) => Phosphatidylglycerol (ditetradec-7-enoyl, n-C14:1) + Phosphate  (cytosol)
   Genes: WP_015236276.1

28. Phosphatidylserine syntase (n-C14:1)
   CDP-1,2-ditetradec-7-enoylglycerol + L-Serine => CMP + H+ + Phosphatidylserine (ditetradec-7-enoyl, n-C14:1)  (cytosol)

29. Phosphatidylserine decarboxylase (n-C14:1)
   H+ + Phosphatidylserine (ditetradec-7-enoyl, n-C14:1) => CO2 + Phosphatidylethanolamine (ditetradec-7-enoyl, n-C14:1)  (cytosol)
   Genes: WP_015237526.1

30. Phosphatidate phosphatase (n-C14:1)
   H2O + 1,2-ditetradec-7-enoyl-sn-glycerol 3-phosphate => 1,2-Diacyl-sn-glycerol (ditetradec-7-enoyl, n-C14:1) + Phosphate  (cytosol)
   Genes: WP_015236276.1

31. Diacylglycerol kinase (n-C14:1)
   1,2-Diacyl-sn-glycerol (ditetradec-7-enoyl, n-C14:1) + ATP => ADP + H+ + 1,2-ditetradec-7-enoyl-sn-glycerol 3-phosphate  (cytosol)
   Genes: WP_015234154.1 or WP_015236949.1

32. Acyl-(acyl carrier protein):phosphate acyltransferase (C16:0)
   H+ + Palmitoyl-ACP (n-C16:0ACP) + Phosphate => Acyl carrier protein + Hexadecanoyl-phosphate (n-C16:0)  (cytosol)
   Genes: WP_015236819.1

33. Acyl-phosphate:glycerol-3-phosphate acyltransferase (C16:0)
   Glycerol 3-phosphate + Hexadecanoyl-phosphate (n-C16:0) => 1-hexadecanoyl-sn-glycerol 3-phosphate + H+ + Phosphate  (cytosol)
   Genes: WP_015234772.1 or WP_015236712.1

34. 1-hexadecanoyl-sn-glycerol 3-phosphate O-acyltransferase (n-C16:0), EC 2.3.1.51
   1-hexadecanoyl-sn-glycerol 3-phosphate + Palmitoyl-ACP (n-C16:0ACP) => Acyl carrier protein + 1,2-dihexadecanoyl-sn-glycerol 3-phosphate  (cytosol)
   Genes: WP_015235671.1 or WP_015236371.1 or WP_015236570.1

35. CDP-diacylglycerol synthetase (n-C16:0), EC 2.7.7.41
   CTP + H+ + 1,2-dihexadecanoyl-sn-glycerol 3-phosphate => CDP-1,2-dihexadecanoylglycerol + Diphosphate  (cytosol)
   Genes: WP_015237161.1 or WP_015237208.1

36. Phosphatidylglycerol synthase (n-C16:0), EC 2.7.8.5
   CDP-1,2-dihexadecanoylglycerol + Glycerol 3-phosphate => CMP + H+ + Phosphatidylglycerophosphate (dihexadecanoyl, n-C16:0)  (cytosol)

37. Phosphatidylglycerol phosphate phosphatase (n-C16:0), EC 3.1.3.27
   H2O + Phosphatidylglycerophosphate (dihexadecanoyl, n-C16:0) => Phosphatidylglycerol (dihexadecanoyl, n-C16:0) + Phosphate  (cytosol)
   Genes: WP_015236276.1

38. Phosphatidylserine syntase (n-C16:0), EC 2.7.8.8
   CDP-1,2-dihexadecanoylglycerol + L-Serine => CMP + H+ + Phosphatidylserine (dihexadecanoyl, n-C16:0)  (cytosol)

39. Phosphatidylserine decarboxylase (n-C16:0), EC 4.1.1.65
   H+ + Phosphatidylserine (dihexadecanoyl, n-C16:0) => CO2 + Phosphatidylethanolamine (dihexadecanoyl, n-C16:0)  (cytosol)
   Genes: WP_015237526.1

40. Phosphatidate phosphatase (n-C16:0), EC 3.1.3.4
   H2O + 1,2-dihexadecanoyl-sn-glycerol 3-phosphate => 1,2-Diacyl-sn-glycerol (dihexadecanoyl, n-C16:0) + Phosphate  (cytosol)
   Genes: WP_015236276.1

41. Diacylglycerol kinase (n-C16:0), EC 2.7.1.107
   1,2-Diacyl-sn-glycerol (dihexadecanoyl, n-C16:0) + ATP => ADP + H+ + 1,2-dihexadecanoyl-sn-glycerol 3-phosphate  (cytosol)
   Genes: WP_015234154.1 or WP_015236949.1

42. Acylphosphatase (C16:0)
   H2O + Hexadecanoyl-phosphate (n-C16:0) => 2 H+ + Hexadecanoate (n-C16:0) + Phosphate  (cytosol)
   Genes: WP_041230985.1

43. Acyl-(acyl carrier protein):phosphate acyltransferase (C16:1)
   H+ + Cis-hexadec-9-enoyl-[acyl-carrier protein] (n-C16:1) + Phosphate => Acyl carrier protein + Hexadecanoyl-phosphate (n-C16:1)  (cytosol)
   Genes: WP_015236819.1

44. Acyl-phosphate:glycerol-3-phosphate acyltransferase (C16:1)
   Glycerol 3-phosphate + Hexadecanoyl-phosphate (n-C16:1) => 1-hexadec-9-enoyl-sn-glycerol 3-phosphate + H+ + Phosphate  (cytosol)
   Genes: WP_015234772.1 or WP_015236712.1

45. 1-hexadec-7-enoyl-sn-glycerol 3-phosphate O-acyltransferase (n-C16:1), EC 2.3.1.51
   1-hexadec-9-enoyl-sn-glycerol 3-phosphate + Cis-hexadec-9-enoyl-[acyl-carrier protein] (n-C16:1) => Acyl carrier protein + 1,2-dihexadec-9-enoyl-sn-glycerol 3-phosphate  (cytosol)
   Genes: WP_015235671.1 or WP_015236371.1 or WP_015236570.1

46. CDP-diacylglycerol synthetase (n-C16:1), EC 2.7.7.41
   CTP + H+ + 1,2-dihexadec-9-enoyl-sn-glycerol 3-phosphate => CDP-1,2-dihexadec-9-enoylglycerol + Diphosphate  (cytosol)
   Genes: WP_015237161.1 or WP_015237208.1

47. Phosphatidylglycerol synthase (n-C16:1), EC 2.7.8.5
   CDP-1,2-dihexadec-9-enoylglycerol + Glycerol 3-phosphate => CMP + H+ + Phosphatidylglycerophosphate (dihexadec-9-enoyl, n-C16:1)  (cytosol)

48. Phosphatidylglycerol phosphate phosphatase (n-C16:1), EC 3.1.3.27
   H2O + Phosphatidylglycerophosphate (dihexadec-9-enoyl, n-C16:1) => Phosphatidylglycerol (dihexadec-9-enoyl, n-C16:1) + Phosphate  (cytosol)
   Genes: WP_015236276.1

49. Phosphatidylserine syntase (n-C16:1), EC 2.7.8.8
   CDP-1,2-dihexadec-9-enoylglycerol + L-Serine => CMP + H+ + Phosphatidylserine (dihexadec-9-enoyl, n-C16:1)  (cytosol)

50. Phosphatidylserine decarboxylase (n-C16:1), EC 4.1.1.65
   H+ + Phosphatidylserine (dihexadec-9-enoyl, n-C16:1) => CO2 + Phosphatidylethanolamine (dihexadec-9enoyl, n-C16:1)  (cytosol)
   Genes: WP_015237526.1

51. Phosphatidate phosphatase (n-C16:1)
   H2O + 1,2-dihexadec-9-enoyl-sn-glycerol 3-phosphate => 1,2-Diacyl-sn-glycerol (dihexadec-9-enoyl, n-C16:1) + Phosphate  (cytosol)
   Genes: WP_015236276.1

52. Diacylglycerol kinase (n-C16:1)
   1,2-Diacyl-sn-glycerol (dihexadec-9-enoyl, n-C16:1) + ATP => ADP + H+ + 1,2-dihexadec-9-enoyl-sn-glycerol 3-phosphate  (cytosol)
   Genes: WP_015234154.1 or WP_015236949.1

53. Acylphosphatase (C16:1)
   H2O + Hexadecanoyl-phosphate (n-C16:1) => 2 H+ + Hexadecenoate (n-C16:1) + Phosphate  (cytosol)
   Genes: WP_041230985.1

54. Acyl-(acyl carrier protein):phosphate acyltransferase (C18:0)
   H+ + Octadecanoyl-ACP (n-C18:0ACP) + Phosphate => Acyl carrier protein + Octadecanoyl-phosphate (n-C18:0)  (cytosol)
   Genes: WP_015236819.1

55. Acyl-phosphate:glycerol-3-phosphate acyltransferase (C18:0)
   Glycerol 3-phosphate + Octadecanoyl-phosphate (n-C18:0) => 1-octadecanoyl-sn-glycerol 3-phosphate + H+ + Phosphate  (cytosol)
   Genes: WP_015234772.1 or WP_015236712.1

56. 1-octadecanoyl-sn-glycerol 3-phosphate O-acyltransferase (n-C18:0), EC 2.3.1.51
   1-octadecanoyl-sn-glycerol 3-phosphate + Octadecanoyl-ACP (n-C18:0ACP) => Acyl carrier protein + 1,2-dioctadecanoyl-sn-glycerol 3-phosphate  (cytosol)
   Genes: WP_015235671.1 or WP_015236371.1 or WP_015236570.1

57. CDP-diacylglycerol synthetase (n-C18:0), EC 2.7.7.41
   CTP + H+ + 1,2-dioctadecanoyl-sn-glycerol 3-phosphate => CDP-1,2-dioctadecanoylglycerol + Diphosphate  (cytosol)
   Genes: WP_015237161.1 or WP_015237208.1

58. Phosphatidylglycerol synthase (n-C18:0), EC 2.7.8.5
   CDP-1,2-dioctadecanoylglycerol + Glycerol 3-phosphate => CMP + H+ + Phosphatidylglycerophosphate (dioctadecanoyl, n-C18:0)  (cytosol)

59. Phosphatidylglycerol phosphate phosphatase (n-C18:0), EC 3.1.3.27
   H2O + Phosphatidylglycerophosphate (dioctadecanoyl, n-C18:0) => Phosphatidylglycerol (dioctadecanoyl, n-C18:0) + Phosphate  (cytosol)
   Genes: WP_015236276.1

60. Phosphatidylserine syntase (n-C18:0), EC 2.7.8.8
   CDP-1,2-dioctadecanoylglycerol + L-Serine => CMP + H+ + Phosphatidylserine (dioctadecanoyl, n-C18:0)  (cytosol)

61. Phosphatidylserine decarboxylase (n-C18:0), EC 4.1.1.65
   H+ + Phosphatidylserine (dioctadecanoyl, n-C18:0) => CO2 + Phosphatidylethanolamine (dioctadecanoyl, n-C18:0)  (cytosol)
   Genes: WP_015237526.1

62. Phosphatidate phosphatase (n-C18:0)
   H2O + 1,2-dioctadecanoyl-sn-glycerol 3-phosphate => 1,2-Diacyl-sn-glycerol (dioctadecanoyl, n-C18:0) + Phosphate  (cytosol)
   Genes: WP_015236276.1

63. Diacylglycerol kinase (n-C18:0)
   1,2-Diacyl-sn-glycerol (dioctadecanoyl, n-C18:0) + ATP => ADP + H+ + 1,2-dioctadecanoyl-sn-glycerol 3-phosphate  (cytosol)
   Genes: WP_015234154.1 or WP_015236949.1

64. Acylphosphatase (C18:0)
   H2O + Octadecanoyl-phosphate (n-C18:0) => 2 H+ + Octadecanoate (n-C18:0) + Phosphate  (cytosol)
   Genes: WP_041230985.1

65. 2-acyl-glycerophospho-ethanolamine acyltransferase (n-C18:0), EC 2.3.1.40
   2-Acyl-sn-glycero-3-phosphoethanolamine (n-C18:0) + ATP + Octadecanoate (n-C18:0) => AMP + Phosphatidylethanolamine (dioctadecanoyl, n-C18:0) + Diphosphate  (cytosol)

66. Acyl-(acyl carrier protein):phosphate acyltransferase (C18:1)
   H+ + Cis-octadec-11-enoyl-[acyl-carrier protein] (n-C18:1) + Phosphate => Acyl carrier protein + Octadecanoyl-phosphate (n-C18:1)  (cytosol)
   Genes: WP_015236819.1

67. Acyl-phosphate:glycerol-3-phosphate acyltransferase (C18:1)
   Glycerol 3-phosphate + Octadecanoyl-phosphate (n-C18:1) => 1-octadec-11-enoyl-sn-glycerol 3-phosphate + H+ + Phosphate  (cytosol)
   Genes: WP_015234772.1 or WP_015236712.1

68. 1-octadec-7-enoyl-sn-glycerol 3-phosphate O-acyltransferase (n-C18:1), EC 2.3.1.51
   1-octadec-11-enoyl-sn-glycerol 3-phosphate + Cis-octadec-11-enoyl-[acyl-carrier protein] (n-C18:1) => Acyl carrier protein + 1,2-dioctadec-11-enoyl-sn-glycerol 3-phosphate  (cytosol)
   Genes: WP_015235671.1 or WP_015236371.1 or WP_015236570.1

69. CDP-diacylglycerol synthetase (n-C18:1), EC 2.7.7.41
   CTP + H+ + 1,2-dioctadec-11-enoyl-sn-glycerol 3-phosphate => CDP-1,2-dioctadec-11-enoylglycerol + Diphosphate  (cytosol)
   Genes: WP_015237161.1 or WP_015237208.1

70. Phosphatidylglycerol synthase (n-C18:1), EC 2.7.8.5
   CDP-1,2-dioctadec-11-enoylglycerol + Glycerol 3-phosphate => CMP + H+ + Phosphatidylglycerophosphate (dioctadec-11-enoyl, n-C18:1)  (cytosol)

71. Phosphatidylglycerol phosphate phosphatase (n-C18:1), EC 3.1.3.27
   H2O + Phosphatidylglycerophosphate (dioctadec-11-enoyl, n-C18:1) => Phosphatidylglycerol (dioctadec-11-enoyl, n-C18:1) + Phosphate  (cytosol)
   Genes: WP_015236276.1

72. Phosphatidylserine syntase (n-C18:1), EC 2.7.8.8
   CDP-1,2-dioctadec-11-enoylglycerol + L-Serine => CMP + H+ + Phosphatidylserine (dioctadec-11-enoyl, n-C18:1)  (cytosol)

73. Phosphatidylserine decarboxylase (n-C18:1), EC 4.1.1.65
   H+ + Phosphatidylserine (dioctadec-11-enoyl, n-C18:1) => CO2 + Phosphatidylethanolamine (dioctadec-11-enoyl, n-C18:1)  (cytosol)
   Genes: WP_015237526.1

74. Phosphatidate phosphatase (n-C18:1)
   H2O + 1,2-dioctadec-11-enoyl-sn-glycerol 3-phosphate => 1,2-Diacyl-sn-glycerol (dioctadec-11-enoyl, n-C18:1) + Phosphate  (cytosol)
   Genes: WP_015236276.1

75. Diacylglycerol kinase (n-C18:1)
   1,2-Diacyl-sn-glycerol (dioctadec-11-enoyl, n-C18:1) + ATP => ADP + H+ + 1,2-dioctadec-11-enoyl-sn-glycerol 3-phosphate  (cytosol)
   Genes: WP_015234154.1 or WP_015236949.1

76. Acylphosphatase (C18:1)
   H2O + Octadecanoyl-phosphate (n-C18:1) => 2 H+ + Octadecenoate (n-C18:1) + Phosphate  (cytosol)
   Genes: WP_041230985.1

77. Glycerophosphodiester phosphodiesterase (Glycerophosphoglycerol), EC 3.1.4.46
   Glycerophosphoglycerol + H2O => Glycerol + Glycerol 3-phosphate + H+  (cytosol)
   Genes: WP_015235553.1 or WP_015236865.1

78. Glycerol-3-phosphate dehydrogenase (NAD), EC 1.1.1.94
   Glycerol 3-phosphate + Nicotinamide adenine dinucleotide <=> Dihydroxyacetone phosphate + H+ + Nicotinamide adenine dinucleotide - reduced  (cytosol)
   Genes: WP_015235458.1 or WP_052326727.1

79. Glycerol-3-phosphate dehydrogenase (NADP), EC 1.1.1.94
   Dihydroxyacetone phosphate + H+ + Nicotinamide adenine dinucleotide phosphate - reduced => Glycerol 3-phosphate + Nicotinamide adenine dinucleotide phosphate  (cytosol)
   Genes: WP_015235458.1

80. Lysophospholipase L2 (2-acylglycerophosphoethanolamine, n-C16:0), EC 3.1.1.5
   2-Acyl-sn-glycero-3-phosphoethanolamine (n-C16:0) + H2O => Sn-Glycero-3-phosphoethanolamine + H+ + Hexadecanoate (n-C16:0)  (cytosol)
   Genes: WP_015237466.1

81. Glycerophosphodiester phosphodiesterase (Glycerophosphoethanolamine), EC 3.1.4.46
   Sn-Glycero-3-phosphoethanolamine + H2O => Ethanolamine + Glycerol 3-phosphate + H+  (cytosol)
   Genes: WP_015235553.1 or WP_015236865.1

82. Lysophospholipase L2 (2-acylglycerophosphoethanolamine, n-C18:0), EC 3.1.1.5
   2-Acyl-sn-glycero-3-phosphoethanolamine (n-C18:0) + H2O => Sn-Glycero-3-phosphoethanolamine + H+ + Octadecanoate (n-C18:0)  (cytosol)
   Genes: WP_015237466.1

83. Phosphatidylglycerol phosphate phosphatase (periplasm, n-C14:0), EC 3.1.3.27
   H2O + Phosphatidylglycerophosphate (didodecanoyl, n-C12:0) => Phosphatidylglycerol (didodecanoyl, n-C12:0) + Phosphate  (periplasm)
   Genes: WP_015236276.1

84. Phospholipase A2 (phosphatidylglycerol, n-C12:0) (periplasm)
   H2O + Phosphatidylglycerol (didodecanoyl, n-C12:0) => 1-Acyl-sn-glycero-3-phosphoglycerol (n-C12:0) + Dodecanoate (n-C12:0) + H+  (periplasm)

85. Lysophospholipase L1 (2-acylglycerophosphoglycerol, n-C12:0) (periplasm)
   1-Acyl-sn-glycero-3-phosphoglycerol (n-C12:0) + H2O => Dodecanoate (n-C12:0) + Glycerophosphoglycerol + H+  (periplasm)
   Genes: WP_083865701.1 or WP_083865790.1

86. Phosphatidylglycerol phosphate phosphatase (periplasm, n-C14:0)
   H2O + Phosphatidylglycerophosphate (ditetradecanoyl, n-C14:0) => Phosphatidylglycerol (ditetradecanoyl, n-C14:0) + Phosphate  (periplasm)
   Genes: WP_015236276.1

87. Phospholipase A2 (phosphatidylglycerol, n-C14:0) (periplasm)
   H2O + Phosphatidylglycerol (ditetradecanoyl, n-C14:0) => 1-Acyl-sn-glycero-3-phosphoglycerol (n-C14:0) + H+ + Tetradecanoate (n-C14:0)  (periplasm)

88. Lysophospholipase L1 (2-acylglycerophosphoglycerol, n-C14:0) (periplasm)
   1-Acyl-sn-glycero-3-phosphoglycerol (n-C14:0) + H2O => Glycerophosphoglycerol + H+ + Tetradecanoate (n-C14:0)  (periplasm)
   Genes: WP_083865701.1 or WP_083865790.1

89. Phosphatidylglycerol phosphate phosphatase (periplasm, n-C14:1)
   H2O + Phosphatidylglycerophosphate (ditetradec-7-enoyl, n-C14:1) => Phosphatidylglycerol (ditetradec-7-enoyl, n-C14:1) + Phosphate  (periplasm)
   Genes: WP_015236276.1

90. Phospholipase A2 (phosphatidylglycerol, n-C14:1) (periplasm)
   H2O + Phosphatidylglycerol (ditetradec-7-enoyl, n-C14:1) => 1-Acyl-sn-glycero-3-phosphoglycerol (n-C14:1) + H+ + Tetradecenoate (n-C14:1)  (periplasm)

91. Lysophospholipase L1 (2-acylglycerophosphoglycerol, n-C14:1) (periplasm)
   1-Acyl-sn-glycero-3-phosphoglycerol (n-C14:1) + H2O => Glycerophosphoglycerol + H+ + Tetradecenoate (n-C14:1)  (periplasm)
   Genes: WP_083865701.1 or WP_083865790.1

92. Phosphatidylglycerol phosphate phosphatase (periplasm, n-C16:0), EC 3.1.3.27
   H2O + Phosphatidylglycerophosphate (dihexadecanoyl, n-C16:0) => Phosphatidylglycerol (dihexadecanoyl, n-C16:0) + Phosphate  (periplasm)
   Genes: WP_015236276.1

93. Phospholipase A2 (phosphatidylglycerol, n-C16:0) (periplasm)
   H2O + Phosphatidylglycerol (dihexadecanoyl, n-C16:0) => 1-Acyl-sn-glycero-3-phosphoglycerol (n-C16:0) + H+ + Hexadecanoate (n-C16:0)  (periplasm)

94. Lysophospholipase L1 (2-acylglycerophosphoglycerol, n-C16:0) (periplasm)
   1-Acyl-sn-glycero-3-phosphoglycerol (n-C16:0) + H2O => Glycerophosphoglycerol + H+ + Hexadecanoate (n-C16:0)  (periplasm)
   Genes: WP_083865701.1 or WP_083865790.1

95. Phosphatidylglycerol phosphate phosphatase (periplasm, n-C16:1), EC 3.1.3.27
   H2O + Phosphatidylglycerophosphate (dihexadec-9-enoyl, n-C16:1) => Phosphatidylglycerol (dihexadec-9-enoyl, n-C16:1) + Phosphate  (periplasm)
   Genes: WP_015236276.1

96. Phospholipase A2 (phosphatidylglycerol, n-C16:1) (periplasm)
   H2O + Phosphatidylglycerol (dihexadec-9-enoyl, n-C16:1) => 1-Acyl-sn-glycero-3-phosphoglycerol (n-C16:1) + H+ + Hexadecenoate (n-C16:1)  (periplasm)

97. Lysophospholipase L1 (2-acylglycerophosphoglycerol, n-C16:1) (periplasm)
   1-Acyl-sn-glycero-3-phosphoglycerol (n-C16:1) + H2O => Glycerophosphoglycerol + H+ + Hexadecenoate (n-C16:1)  (periplasm)
   Genes: WP_083865701.1 or WP_083865790.1

98. Phosphatidylglycerol phosphate phosphatase (periplasm, n-C18:0), EC 3.1.3.27
   H2O + Phosphatidylglycerophosphate (dioctadecanoyl, n-C18:0) => Phosphatidylglycerol (dioctadecanoyl, n-C18:0) + Phosphate  (periplasm)
   Genes: WP_015236276.1

99. Phospholipase A2 (phosphatidylglycerol, n-C18:0) (periplasm)
   H2O + Phosphatidylglycerol (dioctadecanoyl, n-C18:0) => 1-Acyl-sn-glycero-3-phosphoglycerol (n-C18:0) + H+ + Octadecanoate (n-C18:0)  (periplasm)

100. Lysophospholipase L1 (2-acylglycerophosphoglycerol, n-C18:0) (periplasm)
   1-Acyl-sn-glycero-3-phosphoglycerol (n-C18:0) + H2O => Glycerophosphoglycerol + H+ + Octadecanoate (n-C18:0)  (periplasm)
   Genes: WP_083865701.1 or WP_083865790.1

101. Phosphatidylglycerol phosphate phosphatase (periplasm, n-C18:1), EC 3.1.3.27
   H2O + Phosphatidylglycerophosphate (dioctadec-11-enoyl, n-C18:1) => Phosphatidylglycerol (dioctadec-11-enoyl, n-C18:1) + Phosphate  (periplasm)
   Genes: WP_015236276.1

102. Phospholipase A2 (phosphatidylglycerol, n-C18:1) (periplasm)
   H2O + Phosphatidylglycerol (dioctadec-11-enoyl, n-C18:1) => 1-Acyl-sn-glycero-3-phosphoglycerol (n-C18:1) + H+ + Octadecenoate (n-C18:1)  (periplasm)

103. Lysophospholipase L1 (2-acylglycerophosphoglycerol, n-C18:1) (periplasm)
   1-Acyl-sn-glycero-3-phosphoglycerol (n-C18:1) + H2O => Glycerophosphoglycerol + H+ + Octadecenoate (n-C18:1)  (periplasm)
   Genes: WP_083865701.1 or WP_083865790.1

104. Phospholipase A1 (phosphatidylethanolamine, n-C18:0) (periplasm), EC 3.1.1.32
   H2O + Phosphatidylethanolamine (dioctadecanoyl, n-C18:0) => 2-Acyl-sn-glycero-3-phosphoethanolamine (n-C18:0) + H+ + Octadecanoate (n-C18:0)  (periplasm)

105. Phospholipase A2 (phosphatidate, n-C12:0) (periplasm), EC 3.1.1.4
   H2O + 1,2-didodecanoyl-sn-glycerol 3-phosphate => 1-dodecanoyl-sn-glycerol 3-phosphate + Dodecanoate (n-C12:0) + H+  (periplasm)

106. Lysophospholipase L1 (2-acylglycerophosphotidate, n-C12:0) (periplasm), EC 3.1.1.5
   1-dodecanoyl-sn-glycerol 3-phosphate + H2O => Dodecanoate (n-C12:0) + Glycerol 3-phosphate + H+  (periplasm)
   Genes: WP_083865701.1 or WP_083865790.1

107. Phospholipase A2 (phosphatidate, n-C14:0) (periplasm), EC 3.1.1.4
   H2O + 1,2-ditetradecanoyl-sn-glycerol 3-phosphate => 1-tetradecanoyl-sn-glycerol 3-phosphate + H+ + Tetradecanoate (n-C14:0)  (periplasm)

108. Lysophospholipase L1 (2-acylglycerophosphotidate, n-C14:0) (periplasm), EC 3.1.1.5
   1-tetradecanoyl-sn-glycerol 3-phosphate + H2O => Glycerol 3-phosphate + H+ + Tetradecanoate (n-C14:0)  (periplasm)
   Genes: WP_083865701.1 or WP_083865790.1

109. Phospholipase A2 (phosphatidate, n-C14:1) (periplasm), EC 3.1.1.4
   H2O + 1,2-ditetradec-7-enoyl-sn-glycerol 3-phosphate => 1-tetradec-7-enoyl-sn-glycerol 3-phosphate + H+ + Tetradecenoate (n-C14:1)  (periplasm)

110. Lysophospholipase L1 (2-acylglycerophosphotidate, n-C14:1) (periplasm), EC 3.1.1.5
   1-tetradec-7-enoyl-sn-glycerol 3-phosphate + H2O => Glycerol 3-phosphate + H+ + Tetradecenoate (n-C14:1)  (periplasm)
   Genes: WP_083865701.1 or WP_083865790.1

111. Phospholipase A2 (phosphatidate, n-C16:0) (periplasm), EC 3.1.1.4
   H2O + 1,2-dihexadecanoyl-sn-glycerol 3-phosphate => 1-hexadecanoyl-sn-glycerol 3-phosphate + H+ + Hexadecanoate (n-C16:0)  (periplasm)

112. Lysophospholipase L1 (2-acylglycerophosphotidate, n-C16:0) (periplasm), EC 3.1.1.5
   1-hexadecanoyl-sn-glycerol 3-phosphate + H2O => Glycerol 3-phosphate + H+ + Hexadecanoate (n-C16:0)  (periplasm)
   Genes: WP_083865701.1 or WP_083865790.1

113. Phospholipase A2 (phosphatidate, n-C16:1) (periplasm)
   H2O + 1,2-dihexadec-9-enoyl-sn-glycerol 3-phosphate => 1-hexadec-9-enoyl-sn-glycerol 3-phosphate + H+ + Hexadecenoate (n-C16:1)  (periplasm)

114. Lysophospholipase L1 (2-acylglycerophosphotidate, n-C16:1) (periplasm)
   1-hexadec-9-enoyl-sn-glycerol 3-phosphate + H2O => Glycerol 3-phosphate + H+ + Hexadecenoate (n-C16:1)  (periplasm)
   Genes: WP_083865701.1 or WP_083865790.1

115. Phospholipase A2 (phosphatidate, n-C18:0) (periplasm), EC 3.1.1.4
   H2O + 1,2-dioctadecanoyl-sn-glycerol 3-phosphate => 1-octadecanoyl-sn-glycerol 3-phosphate + H+ + Octadecanoate (n-C18:0)  (periplasm)

116. Lysophospholipase L1 (2-acylglycerophosphotidate, n-C18:0) (periplasm), EC 3.1.1.5
   1-octadecanoyl-sn-glycerol 3-phosphate + H2O => Glycerol 3-phosphate + H+ + Octadecanoate (n-C18:0)  (periplasm)
   Genes: WP_083865701.1 or WP_083865790.1

117. Phospholipase A2 (phosphatidate, n-C18:1) (periplasm)
   H2O + 1,2-dioctadec-11-enoyl-sn-glycerol 3-phosphate => 1-octadec-11-enoyl-sn-glycerol 3-phosphate + H+ + Octadecenoate (n-C18:1)  (periplasm)

118. Lysophospholipase L1 (2-acylglycerophosphotidate, n-C18:1) (periplasm)
   1-octadec-11-enoyl-sn-glycerol 3-phosphate + H2O => Glycerol 3-phosphate + H+ + Octadecenoate (n-C18:1)  (periplasm)
   Genes: WP_083865701.1 or WP_083865790.1

119. Phospholipase A2 (phosphatidylethanolamine, n-C12:0) (periplasm)
   H2O + Phosphatidylethanolamine (didodecanoyl, n-C12:0) => 1-Acyl-sn-glycero-3-phosphoethanolamine (n-C12:0) + Dodecanoate (n-C12:0) + H+  (periplasm)

120. Lysophospholipase L1 (2-acylglycerophosphoethanolamine, n-C12:0) (periplasm)
   1-Acyl-sn-glycero-3-phosphoethanolamine (n-C12:0) + H2O => Dodecanoate (n-C12:0) + Sn-Glycero-3-phosphoethanolamine + H+  (periplasm)
   Genes: WP_083865701.1 or WP_083865790.1

121. Phospholipase A2 (phosphatidylethanolamine, n-C14:0) (periplasm)
   H2O + Phosphatidylethanolamine (ditetradecanoyl, n-C14:0) => 1-Acyl-sn-glycero-3-phosphoethanolamine (n-C14:0) + H+ + Tetradecanoate (n-C14:0)  (periplasm)

122. Lysophospholipase L1 (2-acylglycerophosphoethanolamine, n-C14:0) (periplasm)
   1-Acyl-sn-glycero-3-phosphoethanolamine (n-C14:0) + H2O => Sn-Glycero-3-phosphoethanolamine + H+ + Tetradecanoate (n-C14:0)  (periplasm)
   Genes: WP_083865701.1 or WP_083865790.1

123. Phospholipase A2 (phosphatidylethanolamine, n-C14:1) (periplasm)
   H2O + Phosphatidylethanolamine (ditetradec-7-enoyl, n-C14:1) => 1-Acyl-sn-glycero-3-phosphoethanolamine (n-C14:1) + H+ + Tetradecenoate (n-C14:1)  (periplasm)

124. Lysophospholipase L1 (2-acylglycerophosphoethanolamine, n-C14:1) (periplasm)
   1-Acyl-sn-glycero-3-phosphoethanolamine (n-C14:1) + H2O => Sn-Glycero-3-phosphoethanolamine + H+ + Tetradecenoate (n-C14:1)  (periplasm)
   Genes: WP_083865701.1 or WP_083865790.1

125. Phospholipase A2 (phosphatidylethanolamine, n-C16:0) (periplasm)
   H2O + Phosphatidylethanolamine (dihexadecanoyl, n-C16:0) => 1-Acyl-sn-glycero-3-phosphoethanolamine (n-C16:0) + H+ + Hexadecanoate (n-C16:0)  (periplasm)

126. Lysophospholipase L1 (2-acylglycerophosphoethanolamine, n-C16:0) (periplasm)
   1-Acyl-sn-glycero-3-phosphoethanolamine (n-C16:0) + H2O => Sn-Glycero-3-phosphoethanolamine + H+ + Hexadecanoate (n-C16:0)  (periplasm)
   Genes: WP_083865701.1 or WP_083865790.1

127. Phospholipase A2 (phosphatidylethanolamine, n-C16:1) (periplasm)
   H2O + Phosphatidylethanolamine (dihexadec-9enoyl, n-C16:1) => 1-Acyl-sn-glycero-3-phosphoethanolamine (n-C16:1) + H+ + Hexadecenoate (n-C16:1)  (periplasm)

128. Lysophospholipase L1 (2-acylglycerophosphoethanolamine, n-C16:1) (periplasm)
   1-Acyl-sn-glycero-3-phosphoethanolamine (n-C16:1) + H2O => Sn-Glycero-3-phosphoethanolamine + H+ + Hexadecenoate (n-C16:1)  (periplasm)
   Genes: WP_083865701.1 or WP_083865790.1

129. Phospholipase A2 (phosphatidylethanolamine, n-C18:0) (periplasm)
   H2O + Phosphatidylethanolamine (dioctadecanoyl, n-C18:0) => 1-Acyl-sn-glycero-3-phosphoethanolamine (n-C18:0) + H+ + Octadecanoate (n-C18:0)  (periplasm)

130. Lysophospholipase L1 (2-acylglycerophosphoethanolamine, n-C18:0) (periplasm)
   1-Acyl-sn-glycero-3-phosphoethanolamine (n-C18:0) + H2O => Sn-Glycero-3-phosphoethanolamine + H+ + Octadecanoate (n-C18:0)  (periplasm)
   Genes: WP_083865701.1 or WP_083865790.1

Genes: WP_015236819.1, WP_015236371.1, WP_015236570.1, WP_015235671.1, WP_015234772.1, WP_015236712.1, WP_041230985.1, WP_015234154.1, WP_015236949.1, WP_015237161.1, WP_015237208.1, WP_015235458.1, WP_052326727.1, WP_015235553.1, WP_015236865.1, WP_083865701.1, WP_083865790.1, WP_015237466.1, WP_015236276.1, WP_015237526.1

Subsystem: Glycerophospholipid metabolism